Hydrogen sulfide biosynthesis in Psychroflexus gondwanensis ACAM 44

Class: Sulfur metabolism. Proteins placed by automatic annotation (unreviewed entries).

Sub-pathway: sulfite from sulfate
Step 2 of 3: adenylyl-sulfate kinase (EC 2.7.1.25). Genes: cysC (pgond44_13222, N1WMD1)
  adenosine 5'-phosphosulfate + ATP = 3'-phosphoadenylyl sulfate + ADP + H(+) [RHEA:24152]
